Nucleotide metabolism > purines > salvage pathway > adenosine kinase
Trochodendron aralioides, MapMan bin assignment (PLAZA 5.0)

Identifier: 6.1.3.3
Parent bin: Nucleotide metabolism > purines > salvage pathway

Genes assigned to this bin (2):
- TAR623G1704
- TAR633G1676
